Phytohormone action > abscisic acid > perception and signalling > receptor activities > plasma membrane-localized receptor (GTG)
Citrus clementina, MapMan bin assignment (PLAZA 5.0)

Identifier: 11.1.2.1.4
Parent bin: Phytohormone action > abscisic acid > perception and signalling > receptor activities

Genes assigned to this bin (1):
- LOC18045312 (GPCR-type G protein COLD1)
